Pathway: Carbon fixation in photosynthetic organisms - Enterobacter chengduensis
KEGG pathway echg00710
Organism: Enterobacter chengduensis (Prokaryotes > Bacteria > Enterobacteria > Enterobacter)
Genes are placed on KEGG's reference pathway by orthology. The organism may not use every step.
Class: Metabolism > Energy metabolism

CAM (Crassulacean acid metabolism), dark (module M00168, complete in this genome)
(1) Phosphoenolpyruvate + CO2 => Oxaloacetate. Orthophosphate + Oxaloacetate <=> H2O + Phosphoenolpyruvate + CO2 (R00345, EC 4.1.1.31). Catalysed by phosphoenolpyruvate carboxylase: FY206_23865.
(2) Oxaloacetate => (S)-Malate. (S)-Malate + NAD+ <=> Oxaloacetate + NADH + H+ (R00342, EC 1.1.1.37). Catalysed by malate dehydrogenase: mdh (FY206_22045).

Reductive pentose phosphate cycle (Calvin cycle) (module M00165, partly present)
(1) CO2 + D-Ribulose 1,5-bisphosphate => 3-Phospho-D-glycerate. Reaction R00024. No gene is listed for this step.
(2) 3-Phospho-D-glycerate => 3-Phospho-D-glyceroyl phosphate. ATP + 3-Phospho-D-glycerate <=> ADP + 3-Phospho-D-glyceroyl phosphate (R01512, EC 2.7.2.3). Catalysed by phosphoglycerate kinase: FY206_20395.
(3) 3-Phospho-D-glyceroyl phosphate => D-Glyceraldehyde 3-phosphate. D-Glyceraldehyde 3-phosphate + Orthophosphate + NAD+ <=> 3-Phospho-D-glyceroyl phosphate + NADH + H+ (R01061, EC 1.2.1.12). Catalysed by glyceraldehyde 3-phosphate dehydrogenase (phosphorylating): gapA (FY206_10305), gap (FY206_11980), gap (FY206_14385).
(4) D-Glyceraldehyde 3-phosphate <=> Glycerone phosphate (R01015, EC 5.3.1.1). Catalysed by triosephosphate isomerase (TIM): tpiA (FY206_24035).
(5) D-Glyceraldehyde 3-phosphate + Glycerone phosphate => D-Fructose 1,6-bisphosphate. D-Fructose 1,6-bisphosphate <=> Glycerone phosphate + D-Glyceraldehyde 3-phosphate (R01068, EC 4.1.2.13). Catalysed by fructose-bisphosphate aldolase, class II: FY206_01750, fbaA (FY206_20390); fructose-bisphosphate aldolase, class I: fbaB (FY206_16405).
(6) D-Fructose 1,6-bisphosphate => D-Fructose 6-phosphate. D-Fructose 1,6-bisphosphate + H2O <=> D-Fructose 6-phosphate + Orthophosphate (R00762, EC 3.1.3.11). Catalysed by fructose-1,6-bisphosphatase II: glpX (FY206_24010); fructose-1,6-bisphosphatase I: FY206_02915.
(7) D-Fructose 6-phosphate + D-Glyceraldehyde 3-phosphate <=> D-Erythrose 4-phosphate + D-Xylulose 5-phosphate (R01067, EC 2.2.1.1). Catalysed by transketolase: FY206_17210, FY206_17215, tkt (FY206_17905), tkt (FY206_20405).
(8) D-Erythrose 4-phosphate + Glycerone phosphate => Sedoheptulose 1,7-bisphosphate. Sedoheptulose 1,7-bisphosphate <=> Glycerone phosphate + D-Erythrose 4-phosphate (R01829, EC 4.1.2.13). Catalysed by fructose-bisphosphate aldolase, class II: FY206_01750, fbaA; fructose-bisphosphate aldolase, class I: fbaB.
(9) From the product of step 7: D-Erythrose 4-phosphate + D-Fructose 6-phosphate => Sedoheptulose 7-phosphate + D-Glyceraldehyde 3-phosphate. Sedoheptulose 7-phosphate + D-Glyceraldehyde 3-phosphate <=> D-Erythrose 4-phosphate + D-Fructose 6-phosphate (R08575, EC 2.2.1.2). Catalysed by transaldolase: tal (FY206_03965), tal (FY206_17900).
(10) From the product of step 8: Sedoheptulose 1,7-bisphosphate => Sedoheptulose 7-phosphate. Reaction R01845. No gene is listed for this step.
(11) Sedoheptulose 7-phosphate + D-Glyceraldehyde 3-phosphate <=> D-Ribose 5-phosphate + D-Xylulose 5-phosphate (R01641, EC 2.2.1.1). Catalysed by transketolase: FY206_17210, FY206_17215, tkt.
(12) D-Ribose 5-phosphate <=> D-Ribulose 5-phosphate (R01056, EC 5.3.1.6). Catalysed by ribose 5-phosphate isomerase A: rpiA (FY206_20365).
(13) From the product of step 11: D-Xylulose 5-phosphate => D-Ribulose 5-phosphate. D-Ribulose 5-phosphate <=> D-Xylulose 5-phosphate (R01529, EC 5.1.3.1). Catalysed by ribulose-phosphate 3-epimerase: FY206_22715.
(14) D-Ribulose 5-phosphate => D-Ribulose 1,5-bisphosphate. ATP + D-Ribulose 5-phosphate <=> ADP + D-Ribulose 1,5-bisphosphate (R01523, EC 2.7.1.19). Catalysed by phosphoribulokinase: FY206_22640.

Further reactions
Oxaloacetate => Phosphoenolpyruvate. ATP + Oxaloacetate <=> ADP + Phosphoenolpyruvate + CO2 (R00341, EC 4.1.1.49). Catalysed by phosphoenolpyruvate carboxykinase (ATP): pckA (FY206_22795).
(S)-Malate <=> Pyruvate + CO2. (S)-Malate + NADP+ <=> Pyruvate + CO2 + NADPH + H+ (R00216, EC 1.1.1.40). Catalysed by malate dehydrogenase (oxaloacetate-decarboxylating)(NADP+): FY206_17895.

Modules complete in this genome
CAM (Crassulacean acid metabolism), dark (M00168)
